Transport, Outer Membrane Porin in Pseudarthrobacter chlorophenolicus A6
Subsystem of EMBL GEMs Pseudarthrobacter chlorophenolicus A6, a genome-scale metabolic model of Pseudarthrobacter chlorophenolicus A6. It holds 55 reactions and 1 gene.
The model file names no subsystems; reactions are grouped by the subsystem or pathway that their identifiers have in BiGG, VMH, KEGG or MetaCyc, so a group may be only a fragment of its pathway.

1. 3 hydroxyphenylacetic acid transport via diffusion extracellular to periplasm (3hoxpactex)
   3 Hydroxyphenylacetic acid [extracellular space] ⇌ 3 Hydroxyphenylacetic acid [periplasm]
   Genes: WP_015938950.1

2. LalaDgluMdap (tripeptide) transport via diffusion (extracellular to periplasm) (3PEPTtex)
   L-alanine-D-glutamate-meso-2,6-diaminoheptanedioate [extracellular space] ⇌ L-alanine-D-glutamate-meso-2,6-diaminoheptanedioate [periplasm]

3. Adenine transport via diffusion (extracellular to periplasm) (ADEtex)
   Adenine [extracellular space] ⇌ Adenine [periplasm]

4. Alpha-ketoglutarate transport via diffusion (extracellular to periplasm) (AKGtex)
   2-Oxoglutarate [extracellular space] ⇌ 2-Oxoglutarate [periplasm]

5. L-alanine transport via diffusion (extracellular to periplasm) (ALAtex)
   L-Alanine [extracellular space] ⇌ L-Alanine [periplasm]

6. Allantoin transport via diffusion (extracellular to periplasm) (ALLTNtex)
   Allantoin [extracellular space] ⇌ Allantoin [periplasm]

7. GlcNAc-anhMurNAc transport via diffusion (extracellular to periplasm) (ANHGMtex)
   N-Acetyl-D-glucosamine(anhydrous)N-Acetylmuramic acid [extracellular space] ⇌ N-Acetyl-D-glucosamine(anhydrous)N-Acetylmuramic acid [periplasm]

8. L-arabinose transport via diffusion (extracellular to periplasm) (ARBtex)
   L-Arabinose [extracellular space] ⇌ L-Arabinose [periplasm]

9. L-aspartate transport via diffusion (extracellular to periplasm) (ASPtex)
   L-Aspartate [extracellular space] ⇌ L-Aspartate [periplasm]

10. Beta-alanine transport via diffusion (extracellular to periplasm) (BALAtex)
   Beta-Alanine [extracellular space] ⇌ Beta-Alanine [periplasm]

11. Butanesulfonate transport via diffusion (extracellular to periplasm) (BUTSO3tex)
   Butanesulfonate [extracellular space] ⇌ Butanesulfonate [periplasm]

12. Cadmium (Cd+2) transport via diffusion (extracellular to periplasm) (CD2tex)
   Cadmium [extracellular space] ⇌ Cadmium [periplasm]

13. L-Cysteinylglycine transport via diffusion (extracellular to periplasm) (CGLYtex)
   Cys-Gly [extracellular space] ⇌ Cys-Gly [periplasm]

14. Choline transport via diffusion (extracellular to periplasm) (CHLtex)
   Choline [extracellular space] ⇌ Choline [periplasm]

15. Citrate transport via diffusion (extracellular to periplasm) (CITtex)
   Citrate [extracellular space] ⇌ Citrate [periplasm]

16. Cellobiose transport transport via diffusion extracellular to periplasm (CLBtex)
   Cellobiose [extracellular space] ⇌ Cellobiose [periplasm]
   Genes: WP_015938950.1

17. Cellobiose transport via permease (CLBtpp)
   Cellobiose [periplasm] → Cellobiose [cytosol]

18. Cobalt (Co+2) transport via diffusion (extracellular to periplasm) (COBALT2tex)
   Co2+ [extracellular space] ⇌ Co2+ [periplasm]

19. L-carnitine transport via diffusion (extracellular to periplasm) (CRNtex)
   L-Carnitine [extracellular space] ⇌ L-Carnitine [periplasm]

20. Copper (Cu+2) transport via diffusion (extracellular to periplasm) (CU2tex)
   Cu2+ [extracellular space] ⇌ Cu2+ [periplasm]

21. L-cysteine transport via diffusion (extracellular to periplasm) (CYStex)
   L-Cysteine [extracellular space] ⇌ L-Cysteine [periplasm]

22. D-arabinose transport via diffusion (extracellular to periplasm) (DARBtex)
   D Arabinose [extracellular space] ⇌ D Arabinose [periplasm]
   Genes: WP_015938950.1

23. Decanoate transport via diffusion (extracellular to periplasm) (DCAtex)
   Decanoate (n-C10:0) [extracellular space] ⇌ Decanoate (n-C10:0) [periplasm]

24. 2-dehydro-3-deoxy-D-gluconate transport via diffusion (extracellular to periplasm) (DDGLCNtex)
   2-Dehydro-3-deoxy-D-gluconate [extracellular space] ⇌ 2-Dehydro-3-deoxy-D-gluconate [periplasm]

25. D-serine transport via diffusion (extracellular to periplasm) (DSERtex)
   D-Serine [extracellular space] ⇌ D-Serine [periplasm]

26. Iron (II) transport via diffusion (extracellular to periplasm) (FE2tex)
   Fe2+ [extracellular space] ⇌ Fe2+ [periplasm]

27. Fumarate transport via diffusion (extracellular to periplasm) (FUMtex)
   Fumarate [extracellular space] ⇌ Fumarate [periplasm]

28. D-galactose transport via diffusion (extracellular to periplasm) (GALtex)
   D-Galactose [extracellular space] ⇌ D-Galactose [periplasm]

29. Glucose transport via diffusion (extracellular to periplasm) (GLCtex)
   D-Glucose [extracellular space] ⇌ D-Glucose [periplasm]

30. Glycine betaine transport via diffusion (extracellular to periplasm) (GLYBtex)
   Glycine betaine [extracellular space] ⇌ Glycine betaine [periplasm]

31. Glycine transport via diffusion (extracellular to periplasm) (GLYtex)
   Glycine [extracellular space] ⇌ Glycine [periplasm]

32. H2O transport via diffusion (extracellular to periplasm) (H2Otex)
   H2O [extracellular space] ⇌ H2O [periplasm]
   Genes: none (spontaneous)

33. L-histidine transport via diffusion (extracellular to periplasm) (HIStex)
   L-Histidine [extracellular space] ⇌ L-Histidine [periplasm]

34. Hypoxanthine transport via diffusion (extracellular to periplasm) (HYXNtex)
   Hypoxanthine [extracellular space] ⇌ Hypoxanthine [periplasm]

35. Citrate transport via diffusion extracellular to periplasm (ICITtex)
   Isocitrate [extracellular space] ⇌ Isocitrate [periplasm]

36. L-leucine transport via diffusion (extracellular to periplasm) (LEUtex)
   L-Leucine [extracellular space] ⇌ L-Leucine [periplasm]

37. D-Malate transport via diffusion (extracellular to periplasm) (MALDtex)
   D-Malate [extracellular space] ⇌ D-Malate [periplasm]

38. Malate transport via diffusion (extracellular to periplasm) (MALtex)
   L-Malate [extracellular space] ⇌ L-Malate [periplasm]

39. Melibiose transport via diffusion (extracellular to periplasm) (MELIBtex)
   Melibiose [extracellular space] ⇌ Melibiose [periplasm]

40. Magnesium (Mg+2) transport via diffusion (extracellular to periplasm) (MG2tex)
   Magnesium [extracellular space] ⇌ Magnesium [periplasm]

41. S-methyl-L-methionine transport via diffusion (extracellular to periplasm) (MMETtex)
   S-Methyl-L-methionine [extracellular space] ⇌ S-Methyl-L-methionine [periplasm]

42. Ammonia transport via diffusion (extracellular to periplasm) (NH4tex)
   Ammonium [extracellular space] ⇌ Ammonium [periplasm]
   Genes: none (spontaneous)

43. Nickel transport via diffusion (extracellular to periplasm) (NI2tex)
   Nickel [extracellular space] ⇌ Nickel [periplasm]

44. Oxaloacetate transport via diffusion extracellular to periplasm (OAAtex), EC 5.3.2.2
   Oxaloacetate [extracellular space] ⇌ Oxaloacetate [periplasm]

45. Octanoate transport via diffusion (extracellular to periplasm) (OCTAtex)
   Octanoate (n-C8:0) [extracellular space] ⇌ Octanoate (n-C8:0) [periplasm]

46. Orotate transport via diffusion (extracellular to periplasm) (OROTtex)
   Orotate [extracellular space] ⇌ Orotate [periplasm]

47. L-Prolinylglycine transport via diffusion (extracellular to periplasm) (PROGLYtex)
   L-Prolinylglycine [extracellular space] ⇌ L-Prolinylglycine [periplasm]

48. Putrescine transport via diffusion (extracellular to periplasm) (PTRCtex)
   Putrescine [extracellular space] ⇌ Putrescine [periplasm]

49. Raffinose transport transport via diffusion extracellular to periplasm (RAFFtex)
   Raffinose [extracellular space] ⇌ Raffinose [periplasm]
   Genes: WP_015938950.1

50. Shikimate transport via diffusion (extracellular to periplasm) (SKMtex)
   Shikimate [extracellular space] ⇌ Shikimate [periplasm]

51. Tartrate transport via diffusion (extracellular to periplasm) (TARTRtex)
   L-tartrate [extracellular space] ⇌ L-tartrate [periplasm]

52. UMP transport via diffusion (extracellular to periplasm) (UMPtex)
   UMP [extracellular space] ⇌ UMP [periplasm]

53. Uracil transport via diffusion (extracellular to periplasm) (URAtex)
   Uracil [extracellular space] ⇌ Uracil [periplasm]

54. L-xylulose transport via diffusion (extracellular to periplasm) (XYLUtex)
   L-Xylulose [extracellular space] ⇌ L-Xylulose [periplasm]

55. Zinc (Zn+2) transport via diffusion (extracellular to periplasm) (Zn2tex)
   Zinc [extracellular space] ⇌ Zinc [periplasm]